# Vesicle trafficking > post-Golgi trafficking > target membrane fusion > membrane fusion complexes > Qbc-type SNARE components > SNAP25-group component

Organism: Utricularia gibba
Source: MapMan bin assignment (PLAZA 5.0)

Genes assigned to this bin (3):
- unitig_749.g13435
- unitig_26.g9664
- unitig_749.g13211

Identifier: 22.3.5.1.3.1
Parent bin: Vesicle trafficking > post-Golgi trafficking > target membrane fusion > membrane fusion complexes > Qbc-type SNARE components
